Protein lipoylation via endogenous pathway in Xanthomonas hyacinthi

Class: Protein modification. Proteins placed by automatic annotation (unreviewed entries).

Sub-pathway: protein N(6)-(lipoyl)lysine from octanoyl-[acyl-carrier-protein]
Step 1 of 2: lipoyl(octanoyl) transferase (EC 2.3.1.181). Genes: lipB (XhyaCFBP1156_16460, A0A2S7EST3)
  octanoyl-[ACP] + L-lysyl-[protein] = N(6)-octanoyl-L-lysyl-[protein] + holo-[ACP] + H(+) [RHEA:17665]
Step 2 of 2: lipoyl synthase (EC 2.8.1.8). Genes: lipA (XhyaCFBP1156_16455, A0A2S7ESW1)
  [[Fe-S] cluster scaffold protein carrying a second [4Fe-4S](2+) cluster] + N(6)-octanoyl-L-lysyl-[protein] + 2 oxidized [2Fe-2S]-[ferredoxin] + 2 S-adenosyl-L-methionine + 4 H(+) = [[Fe-S] cluster scaffold protein] + N(6)-[(R)-dihydrolipoyl]-L-lysyl-[protein] + 4 Fe(3+) + 2 hydrogen sulfide + 2 5'-deoxyadenosine + 2 L-methionine + 2 reduced [2Fe-2S]-[ferredoxin] [RHEA:16585]
